Chorismate biosynthesis in Leptotrichia trevisanii

Class: Metabolic intermediate biosynthesis. Proteins placed by automatic annotation (unreviewed entries).

Sub-pathway: chorismate from D-erythrose 4-phosphate and phosphoenolpyruvate
Step 2 of 7: 3-dehydroquinate synthase (EC 4.2.3.4). Genes: aroB (JMUB3870_0432, A0A510K172)
  7-phospho-2-dehydro-3-deoxy-D-arabino-heptonate = 3-dehydroquinate + phosphate [RHEA:21968]
Step 3 of 7: 3-dehydroquinate dehydratase (EC 4.2.1.10). Genes: aroQ (JMUB3870_1967, A0A510K3S3)
  3-dehydroquinate = 3-dehydroshikimate + H2O [RHEA:21096]
Step 4 of 7: shikimate dehydrogenase (NADP(+)) (EC 1.1.1.25). Genes: aroE (JMUB3870_1962, A0A510K2J6)
  shikimate + NADP(+) = 3-dehydroshikimate + NADPH + H(+) [RHEA:17737]
Step 5 of 7: shikimate kinase (EC 2.7.1.71). Genes: aroK (JMUB3870_1966, A0A510KMW3)
  shikimate + ATP = 3-phosphoshikimate + ADP + H(+) [RHEA:13121]
Step 6 of 7: 3-phosphoshikimate 1-carboxyvinyltransferase (EC 2.5.1.19). Genes: aroA (JMUB3870_0436, A0A510JY63)
  3-phosphoshikimate + phosphoenolpyruvate = 5-O-(1-carboxyvinyl)-3-phosphoshikimate + phosphate [RHEA:21256]
Step 7 of 7: chorismate synthase (EC 4.2.3.5). Genes: aroC (JMUB3870_0437, A0A510KXE1)
  5-O-(1-carboxyvinyl)-3-phosphoshikimate = chorismate + phosphate [RHEA:21020]
